# DNA damage response > homologous recombination repair (HR) > DNA resection MRE11-RAD50-NBS1 (MRN) complex > component MRE11

Organism: Brassica oleracea
Source: MapMan bin assignment (PLAZA 5.0)

Genes assigned to this bin (1):
- BolC9t57330H

Identifier: 14.3.3.1
Parent bin: DNA damage response > homologous recombination repair (HR) > DNA resection MRE11-RAD50-NBS1 (MRN) complex
